Phosphonate and phosphinate metabolism - Pelecanus crispus (Dalmatian pelican)
KEGG pathway pcri00440
Organism: Pelecanus crispus (Dalmatian pelican) (Eukaryotes > Animals > Birds > other Neoaves)
The steps and any description are KEGG's general ones. This genome's genes are matched to them by orthology.
Class: Metabolism > Metabolism of other amino acids

Natural products containing carbon-phosphorous bonds, so-called C-P compounds, are derivatives of phosphonate and phosphinate with substitution of alkyl group for hydrogen of phosphorus-hydrogen bonds. C-P compounds have been found in many organisms, but only protists and bacteria, mostly Actinobacteria, have biosynthetic capacity. A common reaction in the biosynthetic pathway is C-P bond forming reaction from phosphoenolpyruvate (PEP) to phosphonopyruvate (PnPy) catalyzed by PEP phosphomutase. 2-Aminoethylphosphonate (AEP) is the most abundant C-P compound in the natural world. AEP derivatives include phosphonoprotein, phosphonoglycan, and phosphonolipid. Other known C-P compounds are bioactive substances used in medicine (antibiotics) and agriculture (herbicide) such as fosfomycin, FR-33289, rhizocticin, and bialaphos.

## Reactions
* 2-Aminoethylphosphonate => CMP-2-aminoethylphosphonate. CTP + 2-Aminoethylphosphonate <=> Diphosphate + CMP-2-aminoethylphosphonate (R04247, EC 2.7.7.14). Catalysed by ethanolamine-phosphate cytidylyltransferase: PCYT2 (104034356).
* CMP-2-aminoethylphosphonate => Diacylglyceryl-2-aminoethylphosphonate. CMP-2-aminoethylphosphonate + 1,2-Diacyl-sn-glycerol <=> CMP + Diacylglyceryl-2-aminoethylphosphonate (R04920, EC 2.7.8.1). Catalysed by ethanolaminephosphotransferase: 104033202; choline/ethanolamine phosphotransferase: CEPT1 (104027710).
* N-Trimethyl-2-aminoethylphosphonate => CMP-N-trimethyl-2-aminoethylphosphonate. CTP + N-Trimethyl-2-aminoethylphosphonate <=> Diphosphate + CMP-N-trimethyl-2-aminoethylphosphonate (R02590, EC 2.7.7.15). Catalysed by choline-phosphate cytidylyltransferase: PCYT1A (104028756), PCYT1B (104038682).
* CMP-N-trimethyl-2-aminoethylphosphonate => Diacylglyceryl-N-trimethyl-2-aminoethylphosphonate. CMP-N-trimethyl-2-aminoethylphosphonate + 1,2-Diacyl-sn-glycerol <=> CMP + Diacylglyceryl-N-trimethyl-2-aminoethylphosphonate (R04922, EC 2.7.8.2). Catalysed by diacylglycerol cholinephosphotransferase: CHPT1 (104030931); choline/ethanolamine phosphotransferase: CEPT1.
